# Glycolysis / Gluconeogenesis - Yersinia entomophaga
KEGG pathway yeg00010
Organism: Yersinia entomophaga (Prokaryotes > Bacteria > Enterobacteria > Yersinia)
Projected from a reference pathway through KEGG orthologs, so not all of it need apply to this organism.
Class: Metabolism > Carbohydrate metabolism

[Glycolysis (Embden-Meyerhof pathway), glucose => pyruvate (module M00001, complete in this genome)]
(1) alpha-D-Glucose => alpha-D-Glucose 6-phosphate. ATP + alpha-D-Glucose <=> ADP + alpha-D-Glucose 6-phosphate (R01786, EC 2.7.1.2). Catalysed by glucokinase: glk (PL78_16140).
(2) alpha-D-Glucose 6-phosphate <=> D-Fructose 6-phosphate (R13199, EC 5.3.1.9). Catalysed by glucose-6-phosphate isomerase: pgi (PL78_11035).
(3) D-Fructose 6-phosphate => D-Fructose 1,6-bisphosphate. ATP + D-Fructose 6-phosphate <=> ADP + D-Fructose 1,6-bisphosphate (R00756, EC 2.7.1.11). Catalysed by 6-phosphofructokinase 1: PL78_07890.
(4) D-Fructose 1,6-bisphosphate <=> Glycerone phosphate + D-Glyceraldehyde 3-phosphate (R01068, EC 4.1.2.13). Catalysed by fructose-bisphosphate aldolase, class II: PL78_09345.
(5) Glycerone phosphate <=> D-Glyceraldehyde 3-phosphate. D-Glyceraldehyde 3-phosphate <=> Glycerone phosphate (R01015, EC 5.3.1.1). Catalysed by triosephosphate isomerase (TIM): PL78_07880.
(6) D-Glyceraldehyde 3-phosphate <=> 3-Phospho-D-glyceroyl phosphate. D-Glyceraldehyde 3-phosphate + Orthophosphate + NAD+ <=> 3-Phospho-D-glyceroyl phosphate + NADH + H+ (R01061, EC 1.2.1.12). Catalysed by glyceraldehyde 3-phosphate dehydrogenase (phosphorylating): PL78_04700.
(7) 3-Phospho-D-glyceroyl phosphate <=> 3-Phospho-D-glycerate. ATP + 3-Phospho-D-glycerate <=> ADP + 3-Phospho-D-glyceroyl phosphate (R01512, EC 2.7.2.3). Catalysed by phosphoglycerate kinase: PL78_09350.
(8) 3-Phospho-D-glycerate <=> 2-Phospho-D-glycerate. 2-Phospho-D-glycerate <=> 3-Phospho-D-glycerate (R01518, EC 5.4.2.11, 5.4.2.12). Catalysed by 2,3-bisphosphoglycerate-dependent phosphoglycerate mutase: gpmA (PL78_01585); 2,3-bisphosphoglycerate-independent phosphoglycerate mutase: PL78_07945; 2,3-bisphosphoglycerate-dependent phosphoglycerate mutase: PL78_13655.
(9) 2-Phospho-D-glycerate <=> Phosphoenolpyruvate. 2-Phospho-D-glycerate <=> Phosphoenolpyruvate + H2O (R00658, EC 4.2.1.11). Catalysed by enolase 1/2/3: eno (PL78_14350).
(10) Phosphoenolpyruvate => Pyruvate. ATP + Pyruvate <=> ADP + Phosphoenolpyruvate (R00200, EC 2.7.1.40). Catalysed by pyruvate kinase: PL78_04480, PL78_05960.

[Gluconeogenesis, oxaloacetate => fructose-6P (module M00003, complete in this genome)]
(1) Oxaloacetate => Phosphoenolpyruvate. ATP + Oxaloacetate <=> ADP + Phosphoenolpyruvate + CO2 (R00341, EC 4.1.1.49). Catalysed by phosphoenolpyruvate carboxykinase (ATP): PL78_11670.
(2) Phosphoenolpyruvate <=> 2-Phospho-D-glycerate. Reaction R00658 (eno), as in step 9 of module M00001.
(3) 2-Phospho-D-glycerate <=> 3-Phospho-D-glycerate. Reaction R01518 (gpmA, PL78_07945, PL78_13655), as in step 8 of module M00001.
(4) 3-Phospho-D-glycerate <=> 3-Phospho-D-glyceroyl phosphate. Reaction R01512 (PL78_09350), as in step 7 of module M00001.
(5) 3-Phospho-D-glyceroyl phosphate <=> D-Glyceraldehyde 3-phosphate. Reaction R01061 (PL78_04700), as in step 6 of module M00001.
(6) D-Glyceraldehyde 3-phosphate <=> Glycerone phosphate. Reaction R01015 (PL78_07880), as in step 5 of module M00001.
(7) Glycerone phosphate + D-Glyceraldehyde 3-phosphate <=> D-Fructose 1,6-bisphosphate. Reaction R01068 (PL78_09345), as in step 4 of module M00001.
(8) D-Fructose 1,6-bisphosphate => D-Fructose 6-phosphate. D-Fructose 1,6-bisphosphate + H2O <=> D-Fructose 6-phosphate + Orthophosphate (R00762, EC 3.1.3.11). Catalysed by fructose-1,6-bisphosphatase II: PL78_07855; fructose-1,6-bisphosphatase I: PL78_12960.

[Pyruvate oxidation, pyruvate => acetyl-CoA (module M00307, complete in this genome)]
(1) Pyruvate + Thiamin diphosphate => 2-(alpha-Hydroxyethyl)thiamine diphosphate. Pyruvate + Thiamin diphosphate <=> 2-(alpha-Hydroxyethyl)thiamine diphosphate + CO2 (R00014, EC 1.2.4.1). Catalysed by pyruvate dehydrogenase E1 component: aceE (PL78_14105).
(2) 2-(alpha-Hydroxyethyl)thiamine diphosphate + Enzyme N6-(lipoyl)lysine <=> [Dihydrolipoyllysine-residue acetyltransferase] S-acetyldihydrolipoyllysine + Thiamin diphosphate (R03270, EC 1.2.4.1). Catalysed by pyruvate dehydrogenase E1 component: aceE.
(3) [Dihydrolipoyllysine-residue acetyltransferase] S-acetyldihydrolipoyllysine <=> Acetyl-CoA + Enzyme N6-(dihydrolipoyl)lysine. Acetyl-CoA + Enzyme N6-(dihydrolipoyl)lysine <=> CoA + [Dihydrolipoyllysine-residue acetyltransferase] S-acetyldihydrolipoyllysine (R02569, EC 2.3.1.12). Catalysed by pyruvate dehydrogenase E2 component (dihydrolipoyllysine-residue acetyltransferase): aceF (PL78_14110).
- Alternative to steps 1-3: Pyruvate => Acetyl-CoA. Pyruvate + CoA + NAD+ <=> Acetyl-CoA + CO2 + NADH + H+ (R00209, EC 1.2.1.104). Catalysed by pyruvate dehydrogenase E1 component: aceE; dihydrolipoyl dehydrogenase: PL78_14115, PL78_07710; pyruvate dehydrogenase E2 component (dihydrolipoyllysine-residue acetyltransferase): aceF. Alternatively: 2 Reduced ferredoxin + Acetyl-CoA + CO2 + 2 H+ <=> 2 Oxidized ferredoxin + Pyruvate + CoA (R01196, EC 1.2.7.1). Catalysed by pyruvate-ferredoxin/flavodoxin oxidoreductase: PL78_05600. Alternatively: Pyruvate + CoA + Oxidized flavodoxin <=> Acetyl-CoA + CO2 + Reduced flavodoxin (R10866, EC 1.2.8.1). Catalysed by pyruvate-ferredoxin/flavodoxin oxidoreductase: PL78_05600.
(4) Enzyme N6-(dihydrolipoyl)lysine <=> Enzyme N6-(lipoyl)lysine. Enzyme N6-(dihydrolipoyl)lysine + NAD+ <=> Enzyme N6-(lipoyl)lysine + NADH + H+ (R07618, EC 1.8.1.4). Catalysed by dihydrolipoyl dehydrogenase: PL78_14115, PL78_07710.

[Further reactions]
- alpha-D-Glucose <=> beta-D-Glucose (R01602, EC 5.1.3.3). Catalysed by aldose 1-epimerase: galM (PL78_01595).
- beta-D-Glucose => beta-D-Glucose 6-phosphate. ATP + beta-D-Glucose <=> ADP + beta-D-Glucose 6-phosphate (R01600, EC 2.7.1.2). Catalysed by glucokinase: glk.
- alpha-D-Glucose 6-phosphate <=> beta-D-Glucose 6-phosphate (R02739, EC 5.1.3.15, 5.3.1.9). Catalysed by glucose-6-phosphate 1-epimerase: PL78_04695; glucose-6-phosphate isomerase: pgi.
- alpha-D-Glucose 6-phosphate <=> beta-D-Fructose 6-phosphate (R02740, EC 5.3.1.9). Catalysed by glucose-6-phosphate isomerase: pgi.
- Pyruvate <=> Phosphoenolpyruvate. ATP + Pyruvate + H2O <=> AMP + Phosphoenolpyruvate + Orthophosphate (R00199, EC 2.7.9.2). Catalysed by pyruvate, water dikinase: PL78_06020.
- Acetate => Acetyl-CoA. ATP + Acetate + CoA <=> AMP + Diphosphate + Acetyl-CoA (R00235, EC 6.2.1.1). Catalysed by acetyl-CoA synthetase: PL78_08445.
- Ethanol <=> Acetaldehyde. Ethanol + NADP+ <=> Acetaldehyde + NADPH + H+ (R00746, EC 1.1.1.2). Catalysed by alcohol/geraniol dehydrogenase (NADP+): PL78_09810.
- Ethanol <=> Acetaldehyde. Ethanol + NAD+ <=> Acetaldehyde + NADH + H+ (R00754, EC 1.1.1.1). Catalysed by S-(hydroxymethyl)glutathione dehydrogenase / alcohol dehydrogenase: PL78_02080; acetaldehyde dehydrogenase / alcohol dehydrogenase: PL78_04810.
- D-Glucose 1-phosphate => alpha-D-Glucose. D-Glucose 1-phosphate + H2O <=> alpha-D-Glucose + Orthophosphate (R00947, EC 3.1.3.10). Catalysed by glucose-1-phosphatase: PL78_16440; glucose-1-phosphatase: PL78_08145.
- D-Glucose 1-phosphate <=> alpha-D-Glucose 6-phosphate (R00959, EC 5.4.2.2). Catalysed by phosphoglucomutase: PL78_01330.
- D-Glucose => alpha-D-Glucose 6-phosphate. Protein N(pi)-phospho-L-histidine + D-Glucose <=> Protein histidine + alpha-D-Glucose 6-phosphate (R02738, EC 2.7.1.199). Catalysed by sugar PTS system EIIA component: PL78_16020; glucose PTS system EIICB or EIICBA component: PL78_03150; maltose/glucose PTS system EIICB component: PL78_05180.
- Salicin => Salicin 6-phosphate. Protein N(pi)-phospho-L-histidine + Salicin <=> Protein histidine + Salicin 6-phosphate (R04394, EC 2.7.1.-). Catalysed by sugar PTS system EIIA component: PL78_16020.
- Salicin 6-phosphate => beta-D-Glucose 6-phosphate. Salicin 6-phosphate + H2O <=> Salicyl alcohol + beta-D-Glucose 6-phosphate (R05134, EC 3.2.1.86). Catalysed by 6-phospho-beta-glucosidase: PL78_11530; 6-phospho-beta-glucosidase: PL78_18045.
- Arbutin => Arbutin 6-phosphate. Protein N(pi)-phospho-L-histidine + Arbutin <=> Protein histidine + Arbutin 6-phosphate (R05132, EC 2.7.1.-). Catalysed by sugar PTS system EIIA component: PL78_16020.
- Arbutin 6-phosphate => beta-D-Glucose 6-phosphate. Arbutin 6-phosphate + H2O <=> Hydroquinone + beta-D-Glucose 6-phosphate (R05133, EC 3.2.1.86). Catalysed by 6-phospho-beta-glucosidase: PL78_11530; 6-phospho-beta-glucosidase: PL78_18045.

[Modules complete in this genome]
- Glycolysis, core module involving three-carbon compounds (M00002)
- Gluconeogenesis, oxaloacetate => fructose-6P (M00003)
- Glycolysis (Embden-Meyerhof pathway), glucose => pyruvate (M00001)
- Pyruvate oxidation, pyruvate => acetyl-CoA (M00307)
